Pathway: Pinene, camphor and geraniol degradation - Brevundimonas subvibrioides
KEGG pathway bsb00907
Organism: Brevundimonas subvibrioides (Prokaryotes > Bacteria > Alphaproteobacteria > Brevundimonas)
The steps and any description are KEGG's general ones. This genome's genes are matched to them by orthology.
Class: Metabolism > Metabolism of terpenoids and polyketides

Reactions:
- 3-Hydroxy-3-(4-methylpent-3-en-1-yl)glutaryl-CoA => 7-Methyl-3-oxo-6-octenoyl-CoA. 3-Hydroxy-3-(4-methylpent-3-en-1-yl)glutaryl-CoA <=> 7-Methyl-3-oxo-6-octenoyl-CoA + Acetate (R08090, EC 4.1.3.4). Catalysed by hydroxymethylglutaryl-CoA lyase: Bresu_3234.
- 7-Methyl-3-oxo-6-octenoyl-CoA => 5-Methylhex-4-enoyl-CoA. 7-Methyl-3-oxo-6-octenoyl-CoA + CoA <=> 5-Methylhex-4-enoyl-CoA + Acetyl-CoA (R08091, EC 2.3.1.16). Catalysed by acetyl-CoA acyltransferase: Bresu_0761.
- (2E)-5-Methylhexa-2,4-dienoyl-CoA => 3-Hydroxy-5-methylhex-4-enoyl-CoA. (2E)-5-Methylhexa-2,4-dienoyl-CoA + H2O <=> 3-Hydroxy-5-methylhex-4-enoyl-CoA (R08093, EC 4.2.1.17). Catalysed by 3-hydroxyacyl-CoA dehydrogenase / enoyl-CoA hydratase / 3-hydroxybutyryl-CoA epimerase: Bresu_0610.
- 3-Hydroxy-5-methylhex-4-enoyl-CoA => 5-Methyl-3-oxo-4-hexenoyl-CoA. 3-Hydroxy-5-methylhex-4-enoyl-CoA + NAD+ <=> 5-Methyl-3-oxo-4-hexenoyl-CoA + NADH + H+ (R08094, EC 1.1.1.35). Catalysed by 3-hydroxyacyl-CoA dehydrogenase / enoyl-CoA hydratase / 3-hydroxybutyryl-CoA epimerase: Bresu_0610.
- 5-Methyl-3-oxo-4-hexenoyl-CoA => 3-Methylcrotonyl-CoA. 5-Methyl-3-oxo-4-hexenoyl-CoA + CoA <=> 3-Methylcrotonyl-CoA + Acetyl-CoA (R08095, EC 2.3.1.16). Catalysed by acetyl-CoA acyltransferase: Bresu_0761.
- cis-2-Methyl-5-isopropylhexa-2,5-dienoyl-CoA => 3-Hydroxy-2,6-dimethyl-5-methylene-heptanoyl-CoA. cis-2-Methyl-5-isopropylhexa-2,5-dienoyl-CoA + H2O <=> 3-Hydroxy-2,6-dimethyl-5-methylene-heptanoyl-CoA (R06411, EC 4.2.1.17). Catalysed by 3-hydroxyacyl-CoA dehydrogenase / enoyl-CoA hydratase / 3-hydroxybutyryl-CoA epimerase: Bresu_0610.
- trans-2-Methyl-5-isopropylhexa-2,5-dienoyl-CoA => 3-Hydroxy-2,6-dimethyl-5-methylene-heptanoyl-CoA. trans-2-Methyl-5-isopropylhexa-2,5-dienoyl-CoA + H2O <=> 3-Hydroxy-2,6-dimethyl-5-methylene-heptanoyl-CoA (R06412, EC 4.2.1.17). Catalysed by 3-hydroxyacyl-CoA dehydrogenase / enoyl-CoA hydratase / 3-hydroxybutyryl-CoA epimerase: Bresu_0610.

Compounds on the reference map, across all species:
Acetyl-CoA; 2-Methylpropanoyl-CoA; (+)-Camphor; (-)-Camphor; 3-(4-Methylpent-3-en-1-yl)pent-2-enedioyl-CoA; Geranial; Geraniol; Geranoyl-CoA; alpha-Pinene-oxide; 5-Oxo-1,2-campholide; (+)-Bornane-2,5-dione; 3-Methylcrotonyl-CoA; (+)-exo-5-Hydroxycamphor; (Z)-2-Methyl-5-isopropylhexa-2,5-dienal; 3-Hydroxy-3-(4-methylpent-3-en-1-yl)glutaryl-CoA; [(1R)-2,2,3-Trimethyl-5-oxocyclopent-3-enyl]acetyl-CoA; cis-Citral; (R)-(+)-Citronellal; beta-Citronellol; Nerol; alpha-Pinene; Pinocarvone; (S)-(-)-Citronellal; (-)-Citronellol; Myrtenol; Myrtenal; Myrtenic acid; Pinocarveol; trans-2-Methyl-5-isopropylhexa-2,5-dienal; trans-2-Methyl-5-isopropylhexa-2,5-dienoic acid; cis-2-Methyl-5-isopropylhexa-2,5-dienoic acid; trans-2-Methyl-5-isopropylhexa-2,5-dienoyl-CoA; cis-2-Methyl-5-isopropylhexa-2,5-dienoyl-CoA; 3-Hydroxy-2,6-dimethyl-5-methylene-heptanoyl-CoA; 2,6-Dimethyl-5-methylene-3-oxo-heptanoyl-CoA; 3-Isopropylbut-3-enoyl-CoA; 3-Isopropyl-3-butenoic acid; Geranic acid; Citronellate; Citronellyl-CoA; trans-Geranyl-CoA; 7-Methyl-3-oxo-6-octenoyl-CoA; (2E)-5-Methylhexa-2,4-dienoyl-CoA; 3-Hydroxy-5-methylhex-4-enoyl-CoA; 5-Methylhex-4-enoyl-CoA; 5-Methyl-3-oxo-4-hexenoyl-CoA; [(1R)-2,2,3-Trimethyl-5-oxocyclopent-3-enyl]acetate; Bornane-2,6-dione; [(2R)-3,3,4-Trimethyl-6-oxo-3,6-dihydro-1H-pyran-2-yl]acetyl-CoA; (+)-6-exo-Hydroxycamphor; (+)-6-endo-Hydroxycamphor; [(1S)-4-Hydroxy-2,2,3-trimethylcyclopent-3-enyl]acetate; (-)-Bornane-2,5-dione; (-)-5-Oxo-1,2-campholide; (-)-3-exo-Hydroxycamphor

Related pathways:
- Valine, leucine and isoleucine degradation
